One subsystem of AGORA2 Roseburia intestinalis ERR1022474, a genome-scale metabolic model of Roseburia intestinalis ERR1022474, version 2.01: 16 reactions and 21 genes.

1. Hexosaminidase, EC 3.2.1.52
   N,N-diacetylchitobiose + Water <=> 2 N-acetyl-D-glucosamine  (cytosol)
   Genes: ERR1022474.contigs.RAST.CDS.3888 or ERR1022474.contigs.RAST.CDS.508
   MetaNetX MNXR5635

2. N-Acetylglucosamine 2-Epimerase, EC 5.1.3.8
   N-acetyl-D-glucosamine <=> N-acetyl-D-mannosamine  (cytosol)
   Genes: ERR1022474.contigs.RAST.CDS.115
   KEGG R01207; MetaNetX MNXR95247

3. N-acetylneuraminate synthase, EC 2.5.1.56, 4.1.3.19
   N-acetyl-D-mannosamine + Water + Phosphoenolpyruvate => N-acetylneuraminate + hydrogenphosphate  (cytosol)
   Genes: ERR1022474.contigs.RAST.CDS.638
   MetaNetX MNXR26433

4. CMP Sialic Acid Synthase, EC 2.7.7.43
   N-acetylneuraminate + CTP => CMP-N-acetyl-beta-neuraminate(2-) + Diphosphate  (cytosol)
   Genes: ERR1022474.contigs.RAST.CDS.347 or ERR1022474.contigs.RAST.CDS.3401
   MetaNetX MNXR68555

5. N-Acetylglucosamine Kinase, EC 2.7.1.59
   N-acetyl-D-glucosamine + ATP => N-acetyl-D-glucosamine 6-phosphate(2-) + ADP + proton  (cytosol)
   Rhea 17420; KEGG R01201; MetaNetX MNXR95249

6. N-Acetylglucosamine-6-Phosphate Deacetylase, EC 3.5.1.25
   N-acetyl-D-glucosamine 6-phosphate(2-) + Water => Acetate + D-Glucosamine 6-phosphate  (cytosol)
   Genes: ERR1022474.contigs.RAST.CDS.2925
   Rhea 22939; KEGG R02059; MetaNetX MNXR95528

7. Glucosamine-6-Phosphate Deaminase, EC 3.5.99.6
   D-Glucosamine 6-phosphate + Water => D-Fructose 6-phosphate + Ammonium  (cytosol)
   Genes: ERR1022474.contigs.RAST.CDS.2924
   Rhea 12175; KEGG R00765; MetaNetX MNXR99905

8. Glutamine-Fructose-6-Phosphate Transaminase, EC 2.6.1.16
   D-Fructose 6-phosphate + L-glutamine => D-Glucosamine 6-phosphate + L-glutamate  (cytosol)
   Genes: ERR1022474.contigs.RAST.CDS.907
   MetaNetX MNXR100107

9. CDPglucose 4,6-hydro-lyase, EC 4.2.1.45
   CDPglucose => CDP-4-dehydro-6-deoxy-D-glucose + Water  (cytosol)
   Genes: ERR1022474.contigs.RAST.CDS.3639
   MetaNetX MNXR15051

10. Hexokinase (D-Glucosamine:ATP), EC 2.7.1.1, 2.7.1.8
   ATP + D-Glucosamine => ADP + D-Glucosamine 6-phosphate + proton  (cytosol)
   Rhea 10951; KEGG R01961; MetaNetX MNXR100613

11. UDP-N-Acetylglucosamine Diphosphorylase, EC 2.7.7.23
   N-Acetyl-D-glucosamine 1-phosphate + proton + UTP => Diphosphate + UDP-N-acetyl-alpha-D-glucosamine(2-)  (cytosol)
   Genes: (ERR1022474.contigs.RAST.CDS.2843 and (ERR1022474.contigs.RAST.CDS.2843 or ERR1022474.contigs.RAST.CDS.4136)) or ERR1022474.contigs.RAST.CDS.1132
   MetaNetX MNXR105033

12. UDP-N-acetylglucosamine 2-epimerase, EC 5.1.3.14
   UDP-N-acetyl-alpha-D-glucosamine(2-) <=> UDP-N-acetyl-D-mannosamine  (cytosol)
   MetaNetX MNXR55976

13. beta-1,4-N-acetylmannosaminyltransferase, EC 2.4.1.187
   UDP-N-acetyl-D-mannosamine + Undecaprenyl diphospho N-acetyl-glucosamine <=> N-Acetyl-beta-D-mannosaminyl-1,4-N-acetyl-D- glucosaminyldiphosphoundecaprenol + proton + UDP  (cytosol)
   Genes: ERR1022474.contigs.RAST.CDS.1802 or ERR1022474.contigs.RAST.CDS.1973
   MetaNetX MNXR71097

14. UDP-N-Acetylglucosamine 4-Epimerase, EC 5.1.3.7
   UDP-N-acetyl-alpha-D-glucosamine(2-) <=> UDP-N-acetyl-D-galactosamine(2-)  (cytosol)
   Genes: ERR1022474.contigs.RAST.CDS.3638 or ERR1022474.contigs.RAST.CDS.2138 or ERR1022474.contigs.RAST.CDS.565 or ERR1022474.contigs.RAST.CDS.3666
   MetaNetX MNXR55978

15. UDP-N-acetylglucosamine 1-carboxyvinyltransferase (EC 2.5.1.7)
   Phosphoenolpyruvate + UDP-N-acetyl-alpha-D-glucosamine(2-) <=> hydrogenphosphate + UDP-N-acetyl-3-O-(1-carboxyvinyl)-D-glucosamine  (cytosol)
   Genes: ERR1022474.contigs.RAST.CDS.2837
   MetaNetX MNXR55980

16. UDPgalactopyranose mutase, EC 5.4.99.9
   UDP-D-galactose(2-) => UDP-D-galacto-1,4-furanose  (cytosol)
   Genes: ERR1022474.contigs.RAST.CDS.1842
   MetaNetX MNXR55999

Genes: ERR1022474.contigs.RAST.CDS.115, ERR1022474.contigs.RAST.CDS.638, ERR1022474.contigs.RAST.CDS.2925, ERR1022474.contigs.RAST.CDS.3888, ERR1022474.contigs.RAST.CDS.508, ERR1022474.contigs.RAST.CDS.3639, ERR1022474.contigs.RAST.CDS.347, ERR1022474.contigs.RAST.CDS.3401, ERR1022474.contigs.RAST.CDS.2924, ERR1022474.contigs.RAST.CDS.907, ERR1022474.contigs.RAST.CDS.1802, ERR1022474.contigs.RAST.CDS.1973, ERR1022474.contigs.RAST.CDS.3638, ERR1022474.contigs.RAST.CDS.2138, ERR1022474.contigs.RAST.CDS.565, ERR1022474.contigs.RAST.CDS.3666, ERR1022474.contigs.RAST.CDS.2837, ERR1022474.contigs.RAST.CDS.2843, ERR1022474.contigs.RAST.CDS.4136, ERR1022474.contigs.RAST.CDS.1132, ERR1022474.contigs.RAST.CDS.1842

Subsystem: Aminosugar metabolism